EMBL GEMs Dysgonomonas macrotermitis DSM 27370: Butanoate metabolism
Organism: Dysgonomonas macrotermitis DSM 27370
3 reactions and 3 genes.
The model file names no subsystems; reactions are grouped by the subsystem or pathway that their identifiers have in BiGG, VMH, KEGG or MetaCyc, so a group may be only a fragment of its pathway.

1. Acetoin dehydrogenase, EC 1.1.1.303
   Nicotinamide adenine dinucleotide + R Acetoin → H+ + Nicotinamide adenine dinucleotide - reduced + Diacetyl  (cytosol)
   Genes: WP_062175351.1

2. Acetoin dehydrogenase
   Nicotinamide adenine dinucleotide phosphate + R Acetoin → H+ + Nicotinamide adenine dinucleotide phosphate - reduced + Diacetyl  (cytosol)
   Genes: WP_062175351.1

3. HCO3 equilibration reaction, EC 4.2.1.1
   CO2 + H2O ⇌ H+ + Bicarbonate  (cytosol)
   Genes: WP_062175328.1 or WP_062184885.1 (can also be spontaneous)

Genes: WP_062175351.1, WP_062175328.1, WP_062184885.1